Acetyl-CoA biosynthesis in Amphibacillus xylanus NBRC 15112

Class: Metabolic intermediate biosynthesis. Proteins placed by automatic annotation (unreviewed entries).

Sub-pathway: acetyl-CoA from acetate
Step 1 of 2: acetate kinase (EC 2.7.2.1). Genes: ackA (AXY_09200, K0J1Q9)
  acetate + ATP = acetyl phosphate + ADP [RHEA:11352]
